N-acetylmuramate degradation in Streptococcus anginosus subsp. whileyi CCUG 39159

Class: Amino-sugar metabolism. Proteins placed by automatic annotation (unreviewed entries).

Member: N-acetylmuramic acid 6-phosphate etherase (EC 4.2.1.126). Genes: murQ (HMPREF1043_1472, I0SC74)
  N-acetyl-D-muramate 6-phosphate + H2O = N-acetyl-D-glucosamine 6-phosphate + (R)-lactate [RHEA:26410]
